Pyruvate metabolism in unclassified Clostridiales 4 (metagenomic species pangenome msp_0491)
Subsystem of Gut microbiome atlas model msp_0491, a genome-scale metabolic model of unclassified Clostridiales 4 (metagenomic species pangenome msp_0491). It holds 6 reactions.
The model file names no subsystems; reactions are grouped by the subsystem or pathway that their identifiers have in BiGG, VMH, KEGG or MetaCyc, so a group may be only a fragment of its pathway.

1. ATP:pyruvate,orthophosphate phosphotransferase, EC 2.7.9.1
   PPi + AMP + Phosphoenolpyruvate -> ATP + Phosphate + Pyruvate + H+  (cytosol)

2. (S)-Malate:NADP+ oxidoreductase(oxaloacetate-decarboxylating), EC 1.1.1.38, 1.1.1.39, 1.1.1.40, 4.1.1.3
   NAD + L-Malate <-> NADH + CO2 + Pyruvate  (cytosol)

3. (S)-Malate:NADP+ oxidoreductase(oxaloacetate-decarboxylating), EC 1.1.1.38, 1.1.1.39, 1.1.1.40, 4.1.1.3
   NADP + L-Malate <-> NADPH + CO2 + Pyruvate  (cytosol)

4. Oxaloacetate carboxy-lyase, EC 4.1.1.3
   Oxaloacetate + H+ -> CO2 + Pyruvate  (cytosol)

5. S-(2-Hydroxyacyl)glutathione hydrolase, EC 3.1.2.6
   H2O + (R)-S-Lactoylglutathione -> GSH + H+ + D-Lactate  (cytosol)

6. NTP:pyruvate O2-phosphotransferase, EC 2.7.1.40
   Phosphoenolpyruvate + NDP -> Pyruvate + NTP  (cytosol)